Histidine metabolism in Erwinia carotovora subsp. atroseptica (strain SCRI 1043 / ATCC BAA-672)
Subsystem of Path2Models BMID000000140980, a genome-scale metabolic model of Erwinia carotovora subsp. atroseptica (strain SCRI 1043 / ATCC BAA-672). It holds 10 reactions and 17 genes.
The model assigns no subsystems; reactions are grouped by the KEGG pathway of their KEGG reaction, so a group may be only a fragment of its pathway. Arrows are two-way because the pipeline did not curate directions.

1. 1-(5-phospho-D-ribosyl)-ATP:diphosphate phospho-alpha-D-ribosyl-transferase (MNXR55088_i), EC 2.4.2.17
   ATP + 5-phosphoribosyl diphosphate <-> diphosphate(3-) + 1-(5-phospho-D-ribosyl)-ATP  (intracellular)
   Genes: ECA2582 or MetaCyc_GJNB_2625_MONOMER

2. Phosphoribosyl-ATP pyrophosphohydrolase (MNXR4426_i), EC 3.6.1.31
   H(+) + diphosphate(3-) + 1-(5-phosphoribosyl)-5'-AMP <-> 1-(5-phospho-D-ribosyl)-ATP + H2O  (intracellular)
   Genes: ECA2589 or MetaCyc_GJNB_2632_MONOMER

3. 5-Amino-2-oxopentanoate:2-oxoglutarate aminotransferase (MNXR31722_i), EC 2.6.1.9
   3-(imidazol-4-yl)-2-oxopropyl phosphate(2-) + L-glutamate <-> L-histidinol phosphate(1-) + 2-oxoglutarate  (intracellular)
   Genes: ECA2250 or ECA2584 or MetaCyc_GJNB_2627_MONOMER

4. L-Histidinol-phosphate phosphohydrolase (MNXR2969_i), EC 3.1.3.15
   L-histidinol(1+) + phosphate <-> L-histidinol phosphate(1-) + H2O  (intracellular)
   Genes: ECA2585 or MetaCyc_GJNB_2628_MONOMER

5. D-erythro-1-(Imidazol-4-yl)glycerol 3-phosphate hydro-lyase (MNXR3090_i), EC 4.2.1.19
   3-(imidazol-4-yl)-2-oxopropyl phosphate(2-) + H2O <-> D-erythro-1-(imidazol-4-yl)glycerol 3-phosphate(2-)  (intracellular)
   Genes: ECA2585 or MetaCyc_GJNB_2628_MONOMER

6. R04558 (MNXR31741_i), EC 2.4.2.-, 4.1.3.-
   H(+) + D-erythro-1-(imidazol-4-yl)glycerol 3-phosphate(2-) + 5-amino-1-(5-phospho-D-ribosyl)imidazole-4-carboxamide(2-) + L-glutamate <-> 5-[(5-phospho-1-deoxy-D-ribulos-1-ylimino)methylamino]-1-(5-phospho-D-ribosyl)imidazole-4-carboxamide + L-glutamine zwitterion  (intracellular)
   Genes: ECA2588 or ECA2586 or MetaCyc_GJNB_2629_MONOMER or MetaCyc_GJNB_2631_MONOMER

7. N-(5'-Phospho-D-ribosylformimino)-5-amino-1- (5''-phospho-D-ribosyl)-4-imidazolecarboxamide ketol-isomerase (MNXR4439_i), EC 5.3.1.16
   1-(5-phospho-D-ribosyl)-5-[(5-phospho-D-ribosylamino)methylideneamino]imidazole-4-carboxamide(4-) <-> 5-[(5-phospho-1-deoxy-D-ribulos-1-ylimino)methylamino]-1-(5-phospho-D-ribosyl)imidazole-4-carboxamide  (intracellular)
   Genes: ECA2587 or MetaCyc_GJNB_2630_MONOMER

8. 1-(5-phospho-D-ribosyl)-AMP 1,6-hydrolase (MNXR4424_i), EC 3.5.4.19
   1-(5-phospho-D-ribosyl)-5-[(5-phospho-D-ribosylamino)methylideneamino]imidazole-4-carboxamide(4-) <-> 1-(5-phosphoribosyl)-5'-AMP + H2O  (intracellular)
   Genes: ECA2589 or MetaCyc_GJNB_2632_MONOMER

9. L-histidinal:NAD+ oxidoreductase (MNXR59227_i), EC 1.1.1.23
   H2O + L-histidinal + NAD(+) <-> 2 H(+) + NADH(2-) + L-histidine zwitterion  (intracellular)
   Genes: ECA2583 or MetaCyc_GJNB_2626_MONOMER

10. L-Histidinol:NAD+ oxidoreductase (MNXR58251_i), EC 1.1.1.23
   H(+) + NADH(2-) + L-histidinal <-> L-histidinol(1+) + NAD(+)  (intracellular)
   Genes: ECA2583 or MetaCyc_GJNB_2626_MONOMER

Genes: ECA2582, MetaCyc_GJNB_2625_MONOMER, ECA2583, MetaCyc_GJNB_2626_MONOMER, ECA2585, MetaCyc_GJNB_2628_MONOMER, ECA2250, ECA2584, MetaCyc_GJNB_2627_MONOMER, ECA2587, MetaCyc_GJNB_2630_MONOMER, ECA2589, MetaCyc_GJNB_2632_MONOMER, ECA2588, ECA2586, MetaCyc_GJNB_2629_MONOMER, MetaCyc_GJNB_2631_MONOMER